Pathway: Phenylalanine, tyrosine and tryptophan biosynthesis - Rhodoferax saidenbachensis
KEGG pathway rsb00400
Organism: Rhodoferax saidenbachensis (Prokaryotes > Bacteria > Betaproteobacteria > Rhodoferax)
Projected from a reference pathway through KEGG orthologs, so not all of it need apply to this organism.
Only part of this genome's gene assignments is listed here.
Class: Metabolism > Amino acid metabolism

## Reactions
1-(2-Carboxyphenylamino)-1-deoxy-D-ribulose 5-phosphate <=> Indoleglycerol phosphate. 1-(2-Carboxyphenylamino)-1-deoxy-D-ribulose 5-phosphate <=> Indoleglycerol phosphate + CO2 + H2O (R03508, EC 4.1.1.48). Catalysed by indole-3-glycerol phosphate synthase: trpC (RS694_02375).
Indoleglycerol phosphate <=> L-Tryptophan. L-Serine + Indoleglycerol phosphate <=> L-Tryptophan + D-Glyceraldehyde 3-phosphate + H2O (R02722, EC 4.2.1.20). Catalysed by tryptophan synthase alpha chain: RS694_06300; tryptophan synthase beta chain: RS694_06305.
Phenylpyruvate <=> L-Phenylalanine. L-Phenylalanine + 2-Oxoglutarate <=> Phenylpyruvate + L-Glutamate (R00694, EC 2.6.1.57). Catalysed by aromatic-amino-acid transaminase: RS694_11870.
3-(4-Hydroxyphenyl)pyruvate <=> L-Tyrosine. L-Tyrosine + 2-Oxoglutarate <=> 3-(4-Hydroxyphenyl)pyruvate + L-Glutamate (R00734, EC 2.6.1.57). Catalysed by aromatic-amino-acid transaminase: RS694_11870.
Prephenate => L-Arogenate. Oxaloacetate + L-Arogenate <=> L-Aspartate + Prephenate (R01731, EC 2.6.1.57). Catalysed by aromatic-amino-acid transaminase: RS694_11870.
Indoleglycerol phosphate <=> Indole. Indoleglycerol phosphate <=> Indole + D-Glyceraldehyde 3-phosphate (R02340, EC 4.2.1.20). Catalysed by tryptophan synthase alpha chain: RS694_06300; tryptophan synthase beta chain: RS694_06305.
Indole => L-Tryptophan. L-Serine + Indole <=> L-Tryptophan + H2O (R00674, EC 4.2.1.20). Catalysed by tryptophan synthase alpha chain: RS694_06300; tryptophan synthase beta chain: RS694_06305.
L-Phenylalanine => L-Tyrosine. Tetrahydrobiopterin + L-Phenylalanine + Oxygen <=> Dihydrobiopterin + L-Tyrosine + H2O (R01795, EC 1.14.16.1). Catalysed by phenylalanine-4-hydroxylase: RS694_08845.

## Modules complete in this genome
Tryptophan biosynthesis, chorismate => tryptophan (M00023)
Phenylalanine biosynthesis, chorismate => phenylpyruvate => phenylalanine (M00024)
Tyrosine biosynthesis, chorismate => HPP => tyrosine (M00025)
